Propanoate metabolism - Fructilactobacillus ixorae
KEGG pathway fix00640
Organism: Fructilactobacillus ixorae (Prokaryotes > Bacteria > Bacilli > Fructilactobacillus)
Derived from the reference map by orthology, which does not show that the pathway is active here.
Class: Metabolism > Carbohydrate metabolism

Reactions:
* Propanoyl phosphate <=> Propanoyl-CoA. Propanoyl-CoA + Orthophosphate <=> Propanoyl phosphate + CoA (R00921, EC 2.3.1.8). Catalysed by phosphate acetyltransferase: pta (M8332_01990).
* Propanoate <=> Propanoyl phosphate. ATP + Propanoate <=> ADP + Propanoyl phosphate (R01353, EC 2.7.2.1). Catalysed by acetate kinase: M8332_02775.
* Acetyl-CoA => Malonyl-CoA. ATP + Acetyl-CoA + HCO3- <=> ADP + Orthophosphate + Malonyl-CoA (R00742, EC 6.4.1.2). Catalysed by acetyl-CoA carboxylase, biotin carboxylase subunit: M8332_00820; acetyl-CoA carboxylase carboxyl transferase subunit alpha: M8332_00830; acetyl-CoA carboxylase carboxyl transferase subunit beta: M8332_00825; acetyl-CoA carboxylase biotin carboxyl carrier protein: M8332_00810.
* 2-Hydroxybutanoic acid <=> 2-Oxobutanoate. 2-Hydroxybutanoic acid + NAD+ <=> 2-Oxobutanoate + NADH + H+ (R01000, EC 1.1.1.27). Catalysed by L-lactate dehydrogenase: M8332_01680, M8332_05330.
